Organism: Pantoea agglomerans. Proteins placed by automatic annotation (unreviewed entries).

Sub-pathway: FAD from FMN
Step 1 of 1: FAD synthase (EC 2.7.7.2); riboflavin kinase (EC 2.7.1.26). Genes: ribF (DAPPPG734_16820, A0A356RWK1)
  FMN + ATP + H(+) = FAD + diphosphate [RHEA:17237]
  riboflavin + ATP = FMN + ADP + H(+) [RHEA:14357]

Pathway: FAD biosynthesis (cofactor biosynthesis) in Pantoea agglomerans.
